A KEGG organism pathway
Organism: Methanobrevibacter millerae (Prokaryotes > Archaea > Methanobacteriota > Methanobrevibacter)
The steps and any description are KEGG's general ones. This genome's genes are matched to them by orthology.

Reaction sequence 1
(1) D-Glucose 1-phosphate => dTDP-glucose. dTTP + D-Glucose 1-phosphate <=> Diphosphate + dTDP-glucose (R02328, EC 2.7.7.24). Catalysed by glucose-1-phosphate thymidylyltransferase: rfbA2 (sm9_2275), rfbA1 (sm9_1959); UDP-N-acetylglucosamine diphosphorylase / glucose-1-phosphate thymidylyltransferase / UDP-N-acetylgalactosamine diphosphorylase / glucosamine-1-phosphate N-acetyltransferase / galactosamine-1-phosphate N-acetyltransferase: glmU (sm9_0316).
(2) dTDP-glucose => dTDP-4-oxo-6-deoxy-D-glucose. dTDP-glucose <=> dTDP-4-oxo-6-deoxy-D-glucose + H2O (R06513, EC 4.2.1.46). Catalysed by dTDP-glucose 4,6-dehydratase: rfbB2 (sm9_2273), rfbB1 (sm9_1957).
(3) dTDP-4-oxo-6-deoxy-D-glucose <=> dTDP-4-dehydro-beta-L-rhamnose (R06514, EC 5.1.3.13). Catalysed by dTDP-4-dehydrorhamnose 3,5-epimerase: rfbC2 (sm9_2274), rfbC1 (sm9_1958).
(4) dTDP-4-dehydro-beta-L-rhamnose => dTDP-L-rhamnose. dTDP-L-rhamnose + NADP+ <=> dTDP-4-dehydro-beta-L-rhamnose + NADPH + H+ (R02777, EC 1.1.1.133). Catalysed by dTDP-4-dehydrorhamnose reductase: rfbD (sm9_2280).

Further reactions
D-Glucose 1-phosphate <=> D-Glucose 6-phosphate (R08639, EC 5.4.2.2). Catalysed by phosphomannomutase / phosphoglucomutase: glmM2 (sm9_0321).
D-Glucose 6-phosphate <=> 1D-myo-Inositol 3-phosphate (R07324, EC 5.5.1.4). Catalysed by myo-inositol-1-phosphate synthase: sm9_1891.

This pathway is Streptomycin biosynthesis - Methanobrevibacter millerae.
KEGG pathway mmil00521
Class: Metabolism > Biosynthesis of other secondary metabolites

Modules complete in this genome
dTDP-L-Rha biosynthesis, Glc-1P => dTDP-L-Rha (M00793)
